N-acetylneuraminate degradation in Nonomuraea terrae

Class: Amino-sugar metabolism. Proteins placed by automatic annotation (unreviewed entries).

Sub-pathway: D-fructose 6-phosphate from N-acetylneuraminate
Step 3 of 5: N-acylglucosamine-6-phosphate 2-epimerase (EC 5.1.3.9). Genes: nanE (E1286_06580, A0A4R4Z6P6)
  an N-acyl-D-glucosamine 6-phosphate = an N-acyl-D-mannosamine 6-phosphate [RHEA:23932]
